Pathway: Cushing syndrome - Felis catus (domestic cat)
KEGG pathway fca04934
Organism: Felis catus (domestic cat) (Eukaryotes > Animals > Mammals > Carnivora)
The steps and any description are KEGG's general ones. This genome's genes are matched to them by orthology.
Class: Human Diseases > Endocrine and metabolic disease

Cushing syndrome (CS) is a rare disorder resulting from prolonged exposure to excess glucocorticoids via exogenous and endogenous sources. The typical clinical features of CS are related to hypercortisolism and include accumulation of central fat, moon facies, neuromuscular weakness, osteoporosis or bone fractures, metabolic complications, and mood changes. Traditionally, endogenous CS is classified as adrenocorticotropic hormone (ACTH)-dependent (about 80%) or ACTH- independent (about 20%). Among ACTH-dependent forms, pituitary corticotroph adenoma (Cushing's disease) is most common. Most pituitary tumors are sporadic, resulting from monoclonal expansion of a single mutated cell. Recently recurrent activating somatic driver mutations in the ubiquitin-specific protease 8 gene (USP8) were identified in almost half of corticotroph adenoma. Germline mutations in MEN1 (encoding menin), AIP (encoding aryl-hydrocarbon receptor-interacting protein), PRKAR1A (encoding cAMP-dependent protein kinase type I alpha regulatory subunit) and CDKN1B (encoding cyclin-dependent kinase inhibitor 1B; also known as p27 Kip1) have been identified in familial forms of pituitary adenomas. However, the frequency of familial pituitary adenomas is less than 5% in patients with pituitary adenomas. Among ACTH-independent CS, adrenal adenoma is most common. Rare adrenal causes of CS include primary bilateral macronodular adrenal hyperplasia (BMAH) or primary pigmented nodular adrenocortical disease (PPNAD).

Interactions and regulation (reference wiring, genes placed by orthology)
CRH activates CRHR1/CRHR2.
CRHR1/CRHR2 activates 101098453 [GNAS]/102900772 [GNAS].
101098453 [GNAS]/102900772 [GNAS] activates ADCY1 group (ADCY1, ADCY2, ADCY3, ADCY4, ADCY5, ADCY6, ADCY7, ADCY8, ADCY9).
ADCY1 group activates 3',5'-Cyclic AMP.
3',5'-Cyclic AMP activates PRKACA/PRKACB.
PRKACA/PRKACB activates CACNA1C group (CACNA1C, CACNA1D, CACNA1F, CACNA1S).
PRKACA/PRKACB activates RAP1A/RAP1B and ATF2 group (ATF2, ATF4, CREB3L1, CREB3L3, CREB3, CREB3L2, CREB3L4, CREB5, ATF6B) by phosphorylation.
RAP1A/RAP1B activates BRAF.
BRAF activates MAP2K1/MAP2K2 by phosphorylation.
MAP2K1/MAP2K2 activates MAPK1/MAPK3 by phosphorylation.
MAPK1/MAPK3 activates NR4A1 by phosphorylation.
NR4A1 induces expression of POMC.
ATF2 group induces expression of POMC.
The complex of MEN1 + ASH2L group (ASH2L, RBBP5, WDR5, WDR5B, KMT2A, KMT2D) induces expression of CDKN2C, CDKN2B, CDKN2A and CDKN1B.
CDKN2A inhibits the complex of CCND1 + CDK4/CDK6.
The complex of CCND1 + CDK4/CDK6 phosphorylates RB1.
RB1 has lost its interaction with E2F1/E2F2/E2F3.
CDKN2B inhibits the complex of CCND1 + CDK4/CDK6.
CDKN2C inhibits the complex of CCND1 + CDK4/CDK6.
CDKN1B inhibits the complex of CDK2 + CCNE2/CCNE1.
The complex of CDK2 + CCNE2/CCNE1 phosphorylates RB1.
RASD1 has lost its interaction with GNAI2/GNAI1/GNAI3.
GNAI2/GNAI1/GNAI3 inhibits ADCY1 group.
Calcium cation activates CAMK2A group (CAMK2A, CAMK2G, CAMK2D, CAMK2B).
CAMK2A group activates RAP1A/RAP1B.
2,3,7,8-Tetrachlorodibenzodioxin binds the complex of AHR/101101073 [AHR] + AIPL1/AIP.
The complex of AHR/101101073 [AHR] + ARNT induces expression of CDKN1B.
CDKN1A inhibits the complex of CDK2 + CCNE2/CCNE1.
USP8 activates EGFR.
EGFR indirectly activates MAPK1/MAPK3.
POMC activates the complex of MRAP + MC2R.
AGT activates AGTR1.
AGTR1 activates GNAQ/GNA11.
GNAQ/GNA11 activates PLCB4 group (PLCB4, PLCB2, PLCB1, PLCB3).
PLCB4 group activates D-myo-Inositol 1,4,5-trisphosphate.
D-myo-Inositol 1,4,5-trisphosphate activates ITPR1/ITPR2/ITPR3.
MC2R activates 101098453 [GNAS]/102900772 [GNAS].
PRKACA/PRKACB inhibits KCNK2.
PRKACA/PRKACB activates NR5A1, NR4A1, SP1, PBX1 and ATF2 group.
NR5A1 induces expression of CYP11B1, CYP17A1, STAR and NCEH1.
ATF2 group induces expression of STAR, CYP11B1, CYP17A1 and NCEH1.
PBX1 induces expression of CYP11B1, CYP17A1, STAR and NCEH1.
SP1 induces expression of CYP11B1, CYP17A1, STAR and NCEH1.
NR4A1 induces expression of CYP11B1, CYP17A1, STAR and NCEH1.
Calcium cation inhibits KCNK2.
WNT2B group (WNT2B, WNT2, WNT3A, WNT3, WNT4, WNT5A, WNT5B, WNT6, WNT7A, WNT7B, WNT8A, WNT8B, WNT9B, WNT9A, WNT10A, WNT10B, WNT11, WNT16, WNT1) activates FZD1 group (FZD1, FZD7, FZD2, FZD3, FZD4, FZD5, FZD8, FZD6, FZD10, FZD9).
FZD1 group activates DVL1/DVL2/DVL3.
DVL1/DVL2/DVL3 inhibits GSK3B.
GSK3B inhibits the complex of APC/APC2 + AXIN1/AXIN2 + CTNNB1 by phosphorylation.
The complex of APC/APC2 + AXIN1/AXIN2 + CTNNB1 activates TCF7 group (TCF7, TCF7L1, TCF7L2, LEF1).

Genes
HSD3B2 (100616070): 3 beta-hydroxysteroid dehydrogenase/Delta 5-->4-isomerase type 2 [K00070; EC 1.1.1.145, 5.3.3.1]
WNT2B (101080904): protein Wnt-2b [K00182]
WNT2 (493672): protein Wnt-2 precursor [K00182]
WNT3A (101080607): protein Wnt-3a [K00312]
WNT3 (101088533): proto-oncogene Wnt-3 [K00312]
WNT4 (101095185): protein Wnt-4 isoform X1 [K00408]
WNT5A (101080694): protein Wnt-5a isoform X1 [K00444]
WNT5B (101085809): protein Wnt-5b [K00444]
WNT6 (101099392): protein Wnt-6 [K00445]
CYP11B1 (101097790): cytochrome P450 11B1 [K00497; EC 1.14.15.4]
CYP11A1 (101085980): cholesterol side-chain cleavage enzyme [K00498; EC 1.14.15.6]
CYP17A1 (493967): steroid 17-alpha-hydroxylase/17,20 lyase precursor [K00512; EC 1.14.14.19, 1.14.14.32]
CYP21A2 (101094596): steroid 21-hydroxylase [K00513; EC 1.14.14.16]
WNT7A (101083664): protein Wnt-7a [K00572]
WNT7B (101095592): protein Wnt-7b isoform X1 [K00572]
WNT8A (101089489): protein Wnt-8a [K00714]
WNT8B (101096357): protein Wnt-8b [K00714]
WNT9B (101080844): LOW QUALITY PROTEIN: protein Wnt-9b [K01064]
WNT9A (111560436): protein Wnt-9a isoform X1 [K01064]
WNT10A (101092455): protein Wnt-10a [K01357]
WNT10B (101093948): protein Wnt-10b [K01357]
WNT11 (101100080): protein Wnt-11 [K01384]
WNT16 (101090252): protein Wnt-16 [K01558]
FH (101096029): fumarate hydratase, mitochondrial [K01679; EC 4.2.1.2]
APC (101096138): adenomatous polyposis coli protein isoform X5 [K02085]
APC2 (101097211): adenomatous polyposis coli protein 2 isoform X1 [K02085]
CDK4 (101097903): cyclin-dependent kinase 4 isoform X2 [K02089; EC 2.7.11.22]
CDK6 (100037415): cyclin-dependent kinase 6 [K02091; EC 2.7.11.22]
CTNNB1 (101097342): catenin beta-1 isoform X1 [K02105]
AXIN1 (101088804): axin-1 isoform X1 [K02157]
CDK2 (101093368): cyclin-dependent kinase 2 isoform X2 [K02206; EC 2.7.11.22]
FZD2 (101085253): frizzled-2 [K02235]
FZD3 (101095250): frizzled-3 isoform X1 [K02329]
DVL1 (101084782): segment polarity protein dishevelled homolog DVL-1 isoform X1 [K02353]
DVL2 (101094385): segment polarity protein dishevelled homolog DVL-2 isoform X1 [K02353]
DVL3 (101095675): segment polarity protein dishevelled homolog DVL-3 isoform X2 [K02353]
FZD4 (101093710): frizzled-4 isoform X1 [K02354]
FZD5 (101097508): frizzled-5 [K02375]
FZD8 (101101229): frizzled-8 [K02375]
FZD6 (101101443): frizzled-6 [K02376]
FZD1 (101082735): frizzled-1 [K02432]
FZD7 (101087255): frizzled-7 [K02432]
TCF7 (101098768): transcription factor 7 isoform X1 [K02620]
FZD10 (101081169): frizzled-10 [K02842]
FZD9 (101087697): frizzled-9 [K02842]
GSK3B (101081660): glycogen synthase kinase-3 beta isoform X2 [K03083; EC 2.7.11.26]
WNT1 (101094190): proto-oncogene Wnt-1 [K03209]
AGTR1 (101082936): type-1 angiotensin II receptor [K04166]
MC2R (692350): adrenocorticotropic hormone receptor [K04200]
PRKACA (101090494): cAMP-dependent protein kinase catalytic subunit alpha isoform X3 [K04345; EC 2.7.11.11]
PRKACB (101095353): cAMP-dependent protein kinase catalytic subunit beta isoform X1 [K04345; EC 2.7.11.11]
RAP1A (101094942): ras-related protein Rap-1A isoform X1 [K04353]
EGFR (100510799): epidermal growth factor receptor isoform X1 [K04361; EC 2.7.10.1]
BRAF (101092346): serine/threonine-protein kinase B-raf isoform X4 [K04365; EC 2.7.11.1]
MAP2K1 (101081387): dual specificity mitogen-activated protein kinase kinase 1 isoform X2 [K04368; EC 2.7.12.2]
MAP2K2 (101100281): dual specificity mitogen-activated protein kinase kinase 2 isoform X1 [K04369; EC 2.7.12.2]
MAPK1 (101087614): mitogen-activated protein kinase 1 [K04371; EC 2.7.11.24]
MAPK3 (101087958): mitogen-activated protein kinase 3 [K04371; EC 2.7.11.24]
ATF4 (101084297): cyclic AMP-dependent transcription factor ATF-4 [K04374]
AXIN2 (101093061): axin-2 isoform X1 [K04385]
ATF2 (101090884): LOW QUALITY PROTEIN: cyclic AMP-dependent transcription factor ATF-2 [K04450]
NR4A1 (101097902): nuclear receptor subfamily 4 group A member 1 [K04465]
TCF7L1 (101089850): transcription factor 7-like 1 isoform X1 [K04490]
TCF7L2 (101095618): transcription factor 7-like 2 isoform X1 [K04491]
LEF1 (101088077): lymphoid enhancer-binding factor 1 isoform X2 [K04492]
CCND1 (100037407): G1/S-specific cyclin-D1 [K04503]
CAMK2A (101084342): calcium/calmodulin-dependent protein kinase type II subunit alpha isoform X1 [K04515; EC 2.7.11.17]
CAMK2G (101098090): calcium/calmodulin-dependent protein kinase type II subunit gamma isoform X16 [K04515; EC 2.7.11.17]
CAMK2D (101098221): calcium/calmodulin-dependent protein kinase type II subunit delta isoform X5 [K04515; EC 2.7.11.17]
CAMK2B (101098615): calcium/calmodulin-dependent protein kinase type II subunit beta isoform X1 [K04515; EC 2.7.11.17]
CRHR1 (101089308): corticotropin-releasing factor receptor 1 isoform X2 [K04578]
CRHR2 (101095242): corticotropin-releasing factor receptor 2 isoform X1 [K04579]
GNAI2 (101089679): guanine nucleotide-binding protein G(i) subunit alpha-2 [K04630]
GNAI1 (101092837): guanine nucleotide-binding protein G(i) subunit alpha-1 isoform X1 [K04630]
GNAI3 (101100320): guanine nucleotide-binding protein G(k) subunit alpha [K04630]
101098453: LOW QUALITY PROTEIN: guanine nucleotide-binding protein G(s) subunit alpha isoforms XLas [K04632]
102900772: neuroendocrine secretory protein 55 [K04632]
GNAQ (101094708): guanine nucleotide-binding protein G(q) subunit alpha isoform X2 [K04634]
GNA11 (101086541): guanine nucleotide-binding protein subunit alpha-11 [K04635]
SP1 (101100227): transcription factor Sp1 [K04684]
CDKN2B (101087014): cyclin-dependent kinase 4 inhibitor B [K04685]
CACNA1C (101082923): LOW QUALITY PROTEIN: voltage-dependent L-type calcium channel subunit alpha-1C [K04850]
CACNA1D (101088394): voltage-dependent L-type calcium channel subunit alpha-1D isoform X12 [K04851]
CACNA1F (101080870): voltage-dependent L-type calcium channel subunit alpha-1F isoform X1 [K04853]
CACNA1G (101098757): voltage-dependent T-type calcium channel subunit alpha-1G isoform X1 [K04854]
CACNA1H (101090071): voltage-dependent T-type calcium channel subunit alpha-1H isoform X1 [K04855]
CACNA1I (101097569): voltage-dependent T-type calcium channel subunit alpha-1I isoform X1 [K04856]
CACNA1S (654399): voltage-dependent L-type calcium channel subunit alpha-1S [K04857]
KCNA4 (101084479): potassium voltage-gated channel subfamily A member 4 [K04877]
KCNK2 (101096695): potassium channel subfamily K member 2 isoform X1 [K04913]
KCNK3 (101082745): potassium channel subfamily K member 3 [K04914]
ITPR1 (101100546): inositol 1,4,5-trisphosphate receptor type 1 isoform X3 [K04958]
ITPR2 (101101230): inositol 1,4,5-trisphosphate receptor type 2 isoform X1 [K04959]
ITPR3 (101087993): LOW QUALITY PROTEIN: inositol 1,4,5-trisphosphate receptor type 3 [K04960]
POMC (101087223): pro-opiomelanocortin [K05228]
CRH (692345): corticoliberin precursor [K05256]
PLCB4 (101090005): 1-phosphatidylinositol 4,5-bisphosphate phosphodiesterase beta-4 isoform X1 [K05858; EC 3.1.4.11]
PLCB2 (101090942): 1-phosphatidylinositol 4,5-bisphosphate phosphodiesterase beta-2 isoform X1 [K05858; EC 3.1.4.11]
PLCB1 (101092262): 1-phosphatidylinositol 4,5-bisphosphate phosphodiesterase beta-1 isoform X1 [K05858; EC 3.1.4.11]
PLCB3 (101092961): 1-phosphatidylinositol 4,5-bisphosphate phosphodiesterase beta-3 isoform X1 [K05858; EC 3.1.4.11]
RB1 (101101356): retinoblastoma-associated protein isoform X1 [K06618]
E2F3 (101089768): transcription factor E2F3 isoform X3 [K06620]
CDKN2A (101089220): cyclin-dependent kinase inhibitor 2A [K06621]
CDKN2C (101086582): cyclin-dependent kinase 4 inhibitor C [K06622]
CDKN1B (493958): cyclin-dependent kinase inhibitor 1B [K06624]
CDKN1A (493943): cyclin-dependent kinase inhibitor 1 [K06625]
CCNE2 (101085347): LOW QUALITY PROTEIN: G1/S-specific cyclin-E2 [K06626]
CCNE1 (101086192): G1/S-specific cyclin-E1 [K06626]
RAP1B (101095993): LOW QUALITY PROTEIN: ras-related protein Rap-1b [K07836]
RASD1 (101080588): dexamethasone-induced Ras-related protein 1 isoform X1 [K07843]
ADCY1 (101101375): adenylate cyclase type 1 [K08041; EC 4.6.1.1]
ADCY2 (101094327): adenylate cyclase type 2 isoform X1 [K08042; EC 4.6.1.1]
ADCY3 (101088157): adenylate cyclase type 3 isoform X1 [K08043; EC 4.6.1.1]
ADCY4 (101097735): adenylate cyclase type 4 [K08044; EC 4.6.1.1]
ADCY5 (101100749): adenylate cyclase type 5 isoform X2 [K08045; EC 4.6.1.1]
ADCY6 (101091211): adenylate cyclase type 6 isoform X2 [K08046; EC 4.6.1.1]
ADCY7 (101094148): adenylate cyclase type 7 isoform X1 [K08047; EC 4.6.1.1]
ADCY8 (101087555): adenylate cyclase type 8 isoform X1 [K08048; EC 4.6.1.1]
ADCY9 (101095942): adenylate cyclase type 9 [K08049; EC 4.6.1.1]
NR5A1 (111556260): steroidogenic factor 1 [K08560]
CREB5 (101084784): cyclic AMP-responsive element-binding protein 5 isoform X7 [K09047]
CREB3L1 (101087097): cyclic AMP-responsive element-binding protein 3-like protein 1 [K09048]
CREB3L3 (101089838): cyclic AMP-responsive element-binding protein 3-like protein 3 isoform X1 [K09048]
CREB3 (101093555): cyclic AMP-responsive element-binding protein 3 [K09048]
CREB3L2 (101100293): cyclic AMP-responsive element-binding protein 3-like protein 2 isoform X1 [K09048]
CREB3L4 (101100442): cyclic AMP-responsive element-binding protein 3-like protein 4 isoform X2 [K09048]
ATF6B (101094849): cyclic AMP-dependent transcription factor ATF-6 beta isoform X4 [K09049]
AHR (101084947): aryl hydrocarbon receptor isoform X1 [K09093]
101101073: aryl hydrocarbon receptor-like isoform X1 [K09093]
ARNT (101093627): aryl hydrocarbon receptor nuclear translocator isoform X1 [K09097]
KMT2A (101090288): histone-lysine N-methyltransferase 2A isoform X5 [K09186; EC 2.1.1.354]
KMT2D (101095268): histone-lysine N-methyltransferase 2D [K09187; EC 2.1.1.354]
PBX1 (101081781): pre-B-cell leukemia transcription factor 1 isoform X1 [K09355]
E2F2 (101098067): transcription factor E2F2 [K09389]
AGT (101093714): angiotensinogen [K09821]
USP8 (101095663): ubiquitin carboxyl-terminal hydrolase 8 [K11839; EC 3.4.19.12]
LDLR (101080362): low-density lipoprotein receptor isoform X2 [K12473]
PDE11A (101100071): dual 3',5'-cyclic-AMP and -GMP phosphodiesterase 11A [K13298; EC 3.1.4.17, 3.1.4.35]
SCARB1 (101083715): scavenger receptor class B member 1 isoform X2 [K13885]
NCEH1 (101082846): neutral cholesterol ester hydrolase 1 [K14349; EC 3.1.1.-]
RBBP5 (101084508): retinoblastoma-binding protein 5 isoform X1 [K14961]
WDR5 (101082447): WD repeat-containing protein 5 isoform X2 [K14963]
WDR5B (101086592): WD repeat-containing protein 5B [K14963]
ASH2L (101088324): set1/Ash2 histone methyltransferase complex subunit ASH2 isoform X2 [K14964]
MEN1 (692344): menin isoform X2 [K14970]
ORAI1 (101096922): calcium release-activated calcium channel protein 1 [K16056]
STAR (100616071): steroidogenic acute regulatory protein, mitochondrial [K16931]
E2F1 (101098454): transcription factor E2F1 isoform X3 [K17454]
AIPL1 (101089053): aryl-hydrocarbon-interacting protein-like 1 isoform X3 [K17767]
AIP (101092293): AH receptor-interacting protein isoform X1 [K17767]
PDE8B (101083652): LOW QUALITY PROTEIN: high affinity cAMP-specific and IBMX-insensitive 3',5'-cyclic phosphodiesterase 8B [K18437; EC 3.1.4.53]
PDE8A (101086313): high affinity cAMP-specific and IBMX-insensitive 3',5'-cyclic phosphodiesterase 8A isoform X1 [K18437; EC 3.1.4.53]
MRAP (101093795): melanocortin-2 receptor accessory protein isoform X2 [K22398]
ARMC5 (101081595): armadillo repeat-containing protein 5 [K22499]
